A KEGG organism pathway
Organism: Cebus imitator (Panamanian white-faced capuchin) (Eukaryotes > Animals > Mammals > Primates)
Genes are placed on KEGG's reference pathway by orthology. The organism may not use every step.

## Genes
NGFR (108312274): tumor necrosis factor receptor superfamily member 16 [K02583]
CD46 (108302107): membrane cofactor protein isoform X1 [K04007]
CHRNA1 (108311013): nicotinic acetylcholine receptor alpha-1 [K04803]
NCAM1 (108300514): neural cell adhesion molecule [K06491]
NCAM2 (108311857): neural cell adhesion molecule [K06491]
SLAMF1 (108286018): signaling lymphocytic activation molecule family member 1 [K06536]
108283658: CD209 antigen-like isoform X1 [K06563]
108283660: CD209 antigen-like protein 2 [K06563]
NECTIN4 (108293588): poliovirus receptor-related 4 [K06593]
ASGR1 (108306606): asialoglycoprotein receptor 1 [K10063]
NPC1 (108282618): Niemann-Pick C1 protein [K12385]
FCGR2B (108293620): low affinity immunoglobulin gamma Fc region receptor II-b isoform X1 [K12560]
108302361: low affinity immunoglobulin gamma Fc region receptor II-c-like [K12560]

The pathway described above: Virion - Ebolavirus, Lyssavirus and Morbillivirus - Cebus imitator (Panamanian white-faced capuchin)
KEGG pathway cimi03265
Class: Genetic Information Processing > Information processing in viruses
